Organism: Gilliamella apicola wkB1, genome GCF_000599985.1 (Gammaproteobacteria); 40 of 67 orthologous groups of one pathway present.

- DusA, tRNA-dihydrouridine synthase (COG0042; EC 1.3.1.91): GAPWK_RS05335 (WP_038517994.1, 322 aa), GAPWK_RS09470 (WP_025315995.1, 335 aa), GAPWK_RS12010 (WP_025316468.1, 321 aa)
- MiaA, tRNA A37 N6-isopentenylltransferase MiaA (COG0324; EC 2.5.1.75): GAPWK_RS00095 (WP_025314275.1, 303 aa)
- MiaB, tRNA A37 methylthiotransferase MiaB (COG0621; EC 2.8.4.3): GAPWK_RS08315 (WP_038517398.1, 440 aa), GAPWK_RS14030 (WP_025316840.1, 475 aa)
- TsaB, tRNA A37 threonylcarbamoyladenosine modification protein TsaB (COG1214): GAPWK_RS03955 (WP_025314988.1, 226 aa)
- TsaC, tRNA A37 threonylcarbamoyladenosine synthetase subunit TsaC/SUA5/YrdC (COG0009; EC 2.7.7.87): GAPWK_RS00070 (WP_025314271.1, 187 aa), GAPWK_RS04905 (WP_025315155.1, 206 aa)
- TsaD, tRNA A37 threonylcarbamoyltransferase TsaD (COG0533; EC 2.3.1.234): GAPWK_RS05040 (WP_025315181.1, 341 aa)
- TsaE, tRNA A37 threonylcarbamoyladenosine biosynthesis protein TsaE (COG0802): GAPWK_RS00080 (WP_038516949.1, 155 aa)
- TcdA, tRNA A37 threonylcarbamoyladenosine dehydratase (COG1179): GAPWK_RS01925 (WP_025314612.1, 267 aa)
- TrmB, tRNA G46 N7-methylase TrmB (COG0220; EC 2.1.1.33): GAPWK_RS11065 (WP_202961651.1, 233 aa)
- TrmD, tRNA G37 N-methylase TrmD (COG0336; EC 2.1.1.228): GAPWK_RS02100 (WP_025314642.1, 250 aa)
- MnmA, tRNA U34 2-thiouridine synthase MnmA/TrmU, contains the PP-loop ATPase domain (COG0482; EC 2.8.1.13): GAPWK_RS09080 (WP_025315919.1, 372 aa)
- MnmC, tRNA U34 5-methylaminomethyl-2-thiouridine-forming methyltransferase MnmC (COG4121; EC 2.1.1.61): GAPWK_RS05280 (WP_025315226.1, 239 aa)
- MnmE, tRNA U34 5-carboxymethylaminomethyl modifying GTPase MnmE/TrmE (COG0486): GAPWK_RS10675 (WP_038517484.1, 453 aa)
- MnmG, tRNA U34 5-carboxymethylaminomethyl modifying enzyme MnmG/GidA (COG0445): GAPWK_RS14045 (WP_025316843.1, 630 aa)
- PcnB, tRNA nucleotidyltransferase/poly(A) polymerase (COG0617; EC 2.7.7.72): GAPWK_RS10130 (WP_025316113.1, 365 aa), GAPWK_RS11585 (WP_025316388.1, 433 aa)
- QueA, S-adenosylmethionine:tRNA-ribosyltransferase-isomerase (queuine synthetase) (COG0809; EC 2.4.99.17): GAPWK_RS01860 (WP_025314599.1, 347 aa)
- QueC, 7-cyano-7-deazaguanine synthase (queuosine biosynthesis) (COG0603; EC 6.3.4.20): GAPWK_RS04325 (WP_025315058.1, 217 aa)
- QueD, 6-pyruvoyl-tetrahydropterin synthase (COG0720; EC 4.1.2.50): GAPWK_RS09240 (WP_025315950.1, 142 aa)
- QueE, 7-carboxy-7-deazaguanine synthase NrdG/QueE (COG0602; EC:4.3.99.3): GAPWK_RS01325 (WP_025314501.1, 154 aa), GAPWK_RS03255 (WP_025314862.1, 214 aa), GAPWK_RS09245 (WP_025315951.1, 204 aa)
- QueFC, NADPH-dependent 7-cyano-7-deazaguanine reductase QueF, C-terminal domain (COG0780; EC 1.7.1.13): GAPWK_RS04320 (WP_025315057.1, 157 aa)
- SpoU, tRNA G18 (ribose-2'-O)-methylase SpoU (COG0566; EC 2.1.1.34): GAPWK_RS09980 (WP_025316091.1, 250 aa), GAPWK_RS10735 (WP_051516282.1, 349 aa)
- TadA, tRNA(Arg) A34 adenosine deaminase TadA (COG0590; EC 3.5.4.33): GAPWK_RS05305 (WP_051516238.1, 162 aa)
- RluF, tRNA(Tyr)-35 pseudouridylate synthase RluF (COG1187): GAPWK_RS00155 (WP_238551132.1, 195 aa), GAPWK_RS04910 (WP_025315156.1, 296 aa), GAPWK_RS10860 (WP_025316252.1, 231 aa)
- Tgt, Queuine/archaeosine tRNA-ribosyltransferase (COG0343; EC 2.4.2.29): GAPWK_RS01850 (WP_025314597.1, 382 aa)
- TilS, tRNA(Ile)-lysidine synthase TilS/MesJ or tRNA-C32 2-thiocytidine synthase TtcA (COG0037; EC 6.3.4.19;EC 2.8.1.-): GAPWK_RS00585 (WP_025314363.1, 437 aa), GAPWK_RS04490 (WP_025315079.1, 298 aa)
- TmcA, tRNA(Met) C34 N-acetyltransferase TmcA (COG1444; EC 2.3.1.193): GAPWK_RS08415 (WP_025315795.1, 669 aa)
- Trm4, tRNA-C34 or C48 C5-methylase Trm4/Trm9 (COG0144; EC:2.1.1.229;EC 2.1.1.-): GAPWK_RS12635 (WP_025316585.1, 430 aa)
- Trm7, tRNA-C32/G34 (ribose-2'-O)-methylase Trm7 (COG0293; EC 2.1.1.205): GAPWK_RS12790 (WP_025316610.1, 208 aa)
- TrmA, tRNA/tmRNA/rRNA uracil-C5-methylase, TrmA/RlmC/RlmD family (COG2265; EC 2.1.1.35;EC 2.1.1.189;EC 2.1.1.190): GAPWK_RS05235 (WP_025315218.1, 365 aa), GAPWK_RS07410 (WP_038517350.1, 381 aa), GAPWK_RS11115 (WP_025316301.1, 442 aa)
- TrmJ, tRNA-C32,U32 (ribose-2'-O)-methylase TrmJ or a related methyltransferase (COG0565; EC 2.1.1.200): GAPWK_RS10335 (WP_025316152.1, 245 aa)
- Dcm, tRNA-C38 C5-methylase DNMT2/TRDMT1 (COG0270; EC 2.1.1.204): GAPWK_RS13210 (WP_025316689.1, 331 aa), GAPWK_RS13290 (WP_038517616.1, 367 aa)
- CmoM, tRNA-U34 5-carboxymethoxyuridine methylase CmoM (COG2227; EC:2.1.1.-): GAPWK_RS09170 (WP_025315936.1, 236 aa)
- TapT, tRNA-U47 aminocarboxypropyltransferase TapT (COG1187; EC:2.5.1.25): GAPWK_RS00155 (WP_238551132.1, 195 aa), GAPWK_RS04910 (WP_025315156.1, 296 aa), GAPWK_RS10860 (WP_025316252.1, 231 aa)
- TrmL, tRNA(Leu) C34 or U34 (ribose-2'-O)-methylase TrmL, contains SPOUT domain (COG0219; EC 2.1.1.207): GAPWK_RS02285 (WP_038517757.1, 158 aa)
- TrmN6, tRNA1(Val) A37 N6-methylase TrmN6 (COG4123; EC 2.1.1.223): GAPWK_RS07700 (WP_025315662.1, 249 aa)
- TrmO, tRNA (Thr-GGU) A37 N6-methylase (COG1720; EC 2.1.1.-): GAPWK_RS12760 (WP_110287318.1, 237 aa)
- Trm14, tRNA-G6 N2-methylase Trm14 (COG0116; EC 2.1.1.256): GAPWK_RS02975 (WP_025314806.1, 706 aa)
- TruA, tRNA-U38,U39,U40 pseudouridine synthase TruA (COG0101; EC 5.4.99.12): GAPWK_RS09735 (WP_038517445.1, 263 aa)
- TruB, tRNA-U55 pseudouridine synthase TruB (COG0130; EC 5.4.99.25): GAPWK_RS09750 (WP_238551117.1, 299 aa)
- TruD, tRNA(Glu) U13 pseudouridine synthase TruD (COG0585; EC 5.4.99.27): GAPWK_RS03405 (WP_025314888.1, 340 aa)
Not found in this genome: MiaE (COG4445), Bud32 (COG3642), Pcc1 (COG2892), Trm11 (COG1041), QueG (COG1600), CCA1 (COG1746), Cgi121 (COG1617), Gcd14 (COG2519), Pus10 (COG1258), SEN2 (COG1676), SelU (COG2603), Tan1 (COG1818), Thg1 (COG4021), TiaS (COG1571), TmcAL (COG1323), Trl1 (COG5324), Trm5 (COG2520), TrmFO (COG1206), CmoB (COG0500), TrmK (COG2384), TrmR (COG4122), TrmY (COG1901), Trm1 (COG1867), Trm10 (COG2419), Tyw1 (COG0731), Tyw3 (COG1590),  (COG2117)

Pathway or system: tRNA modification.
